# RNA processing > mRNA silencing > miRNA pathway > miRNA nuclear export factor (HASTY)

Organism: Selaginella moellendorffii
Source: MapMan bin assignment (PLAZA 5.0)

Genes assigned to this bin (1):
- SMO145G0253

Identifier: 16.9.2.5
Parent bin: RNA processing > mRNA silencing > miRNA pathway
